AGORA2 Halomonas campaniensis LS21: Ubiquinone and other terpenoid-quinone biosynthesis
Organism: Halomonas campaniensis LS21
17 reactions and 9 genes.
Reactions are grouped by the subsystem they have in other AGORA2 strains.

1. oxidoreductase (2OMMBOX), EC 1.14.13.-
   2-Octaprenyl-3-methyl-6-methoxy-1,4-benzoquinone + Nicotinamide adenine dinucleotide phosphate - reduced + O2 → Water + Nicotinamide adenine dinucleotide phosphate + 2-Octaprenyl-3-methyl-5-hydroxy-6-methoxy-1,4-benzoquinone  (cytoplasm)
   Genes: FF32_RS09295 or FF32_RS06235

2. 3-demethylubiquinone-9 3-o-methyltransferase (DMQMT2), EC 2.1.1.64
   S-Adenosyl-L-methionine + 2-Octaprenyl-3-methyl-5-hydroxy-6-methoxy-1,4-benzoquinone ⇌ S-Adenosyl-L-homocysteine + Ubiquinone-8  (cytoplasm)
   Genes: FF32_RS14860

3. S-adenosylmethione:2-demthylmenaquinone methyltransferase (menaquinone 7), reversed (AMMQT7rev), EC 2.1.1.163
   S-Adenosyl-L-homocysteine + proton + Menaquinone 7 → 2-Demethylmenaquinone 7 + S-Adenosyl-L-methionine  (cytoplasm)

4. 1,4-dihydroxy-2-naphthoate polyprenyltransferase (DHNAOT7), EC 2.5.1.74
   2-Demethylmenaquinone 7 + Carbon dioxide + Nicotinamide adenine dinucleotide - reduced + Diphosphate → 1,4-Dihydroxy-2-naphthoate + all-trans-Heptaprenyl diphosphate + Nicotinamide adenine dinucleotide  (cytoplasm)

5. 1,4-dihydroxy-2-naphthoate octaprenyltransferase (DHNAOT4), EC 2.5.1.74
   1,4-Dihydroxy-2-naphthoate + proton + all-trans-Octaprenyl diphosphate → 2-Demethylmenaquinol 8 + Carbon dioxide + Diphosphate  (cytoplasm)

6. S-adenosylmethione:2-demthylmenaquinole methyltransferase (menaquinone 8) (AMMQLT8), EC 2.1.1.163
   2-Demethylmenaquinol 8 + S-Adenosyl-L-methionine → S-Adenosyl-L-homocysteine + proton + Menaquinol 8  (cytoplasm)

7. 3-Dimethylubiquinonol 3-methyltransferase (DMQMT), EC 2.1.1.64
   2-Octaprenyl-3-methyl-5-hydroxy-6-methoxy-1,4-benzoquinol + S-Adenosyl-L-methionine → S-Adenosyl-L-homocysteine + proton + Ubiquinol-8  (cytoplasm)

8. 2-octaprenyl-6-hydroxyphenol methylase (OHPHM), EC 2.1.1.222, 2.1.1.64
   2-Octaprenyl-6-hydroxyphenol + S-Adenosyl-L-methionine → 2-Octaprenyl-6-methoxyphenol + S-Adenosyl-L-homocysteine + proton  (cytoplasm)
   Genes: FF32_RS14860

9. 2-octaprenyl-6-methoxyphenol hydroxylase (2OMPHH), EC 1.14.13.-
   2-Octaprenyl-6-methoxyphenol + O2 → 2-Octaprenyl-6-methoxy-1,4-benzoquinone + Water  (cytoplasm)
   Genes: FF32_RS06230

10. 2-octaprenyl-6-methoxyphenol hydroxylase (anaerobic) (OMPHHX3), EC 1.14.13.-
   2-Octaprenyl-6-methoxyphenol + 2 ATP + 3 Water + Nicotinamide adenine dinucleotide → 2-Octaprenyl-6-methoxy-1,4-benzoquinol + 2 ADP + 3 proton + Nicotinamide adenine dinucleotide - reduced + 2 hydrogenphosphate  (cytoplasm)

11. 2-Octaprenyl-6-methoxy-benzoquinol methylase (OMBZLM), EC 2.1.1.201
   2-Octaprenyl-6-methoxy-1,4-benzoquinol + S-Adenosyl-L-methionine → 2-Octaprenyl-3-methyl-6-methoxy- 1,4-benzoquinol + S-Adenosyl-L-homocysteine + proton  (cytoplasm)

12. 2-Octaprenyl-3-methyl-6-methoxy-1,4-benzoquinol hydroxylase (anaerobic) (OMMBLHX3), EC 1.14.13.-
   2-Octaprenyl-3-methyl-6-methoxy- 1,4-benzoquinol + 2 ATP + 3 Water + Nicotinamide adenine dinucleotide → 2-Octaprenyl-3-methyl-5-hydroxy-6-methoxy-1,4-benzoquinol + 2 ADP + 3 proton + Nicotinamide adenine dinucleotide - reduced + 2 hydrogenphosphate  (cytoplasm)

13. Chorismate pyruvate lyase (CHRPL), EC 4.1.3.40
   chorismate → 4-hydroxybenzoate + Pyruvate  (cytoplasm)
   Genes: FF32_RS05655

14. Hydroxybenzoate octaprenyltransferase (HBZOPT), EC 2.5.1.39
   4-hydroxybenzoate + all-trans-Octaprenyl diphosphate → 3-Octaprenyl-4-hydroxybenzoate + Diphosphate  (cytoplasm)
   Genes: FF32_RS05650

15. Octaprenyl-hydroxybenzoate decarboxylase (OPHBDC), EC 4.1.1.-
   3-Octaprenyl-4-hydroxybenzoate + proton → 2-Octaprenylphenol + Carbon dioxide  (cytoplasm)
   Genes: FF32_RS08675 or FF32_RS13235

16. R04987 (NOPHMO), EC 1.14.13.-
   2-Octaprenylphenol + proton + Nicotinamide adenine dinucleotide phosphate - reduced + O2 → 2-Octaprenyl-6-hydroxyphenol + Water + Nicotinamide adenine dinucleotide phosphate  (cytoplasm)
   Genes: FF32_RS02480

17. 2-Octaprenylphenol hydroxylase (anaerobic) (OPHHX3)
   2-Octaprenylphenol + 2 ATP + 3 Water + Nicotinamide adenine dinucleotide → 2-Octaprenyl-6-hydroxyphenol + 2 ADP + 3 proton + Nicotinamide adenine dinucleotide - reduced + 2 hydrogenphosphate  (cytoplasm)

Genes: FF32_RS09295, FF32_RS06235, FF32_RS06230, FF32_RS05655, FF32_RS14860, FF32_RS05650, FF32_RS02480, FF32_RS08675, FF32_RS13235